EMBL GEMs Streptomyces monomycini NRRL B 24309: Alternate Carbon Metabolism
Organism: Streptomyces monomycini NRRL B 24309
103 reactions and 128 genes.
The model file names no subsystems; reactions are grouped by the subsystem or pathway that their identifiers have in BiGG, VMH, KEGG or MetaCyc, so a group may be only a fragment of its pathway.

1. 2hh24dd hydratase
   H2O + 2-Hydroxyhepta-2-4-dienedioate -> 2,4-Dihydroxyhept-2-enedioate  (cytosol)
   Genes: WP_030019440.1

2. 2,4-dihydroxyhept-2-ene-1,7-dioic acid aldolase, EC 4.1.2.52
   2,4-Dihydroxyhept-2-enedioate -> Pyruvate + Succinic semialdehyde  (cytosol)

3. 2-dehydro-3-deoxy-6-phosphogalactonate aldolase, EC 4.1.2.55
   2-Dehydro-3-deoxy-D-galactonate 6-phosphate <-> Glyceraldehyde 3-phosphate + Pyruvate  (cytosol)

4. Tagatose-bisphosphate aldolase, EC 4.1.2.40
   D-Tagatose 1,6-biphosphate <-> Dihydroxyacetone phosphate + Glyceraldehyde 3-phosphate  (cytosol)

5. Methylisocitrate lyase, EC 4.1.3.30
   Methylisocitrate <-> Pyruvate + Succinate  (cytosol)
   Genes: WP_030018133.1 or WP_030020811.1

6. 5-dehydro-D-gluconate reductase, EC 1.1.1.69
   5-Dehydro-D-gluconate + H+ + Nicotinamide adenine dinucleotide phosphate - reduced <-> D-Gluconate + Nicotinamide adenine dinucleotide phosphate  (cytosol)
   Genes: WP_030018933.1 or WP_030023967.1

7. Gluconokinase, EC 2.7.1.12
   ATP + D-Gluconate -> 6-Phospho-D-gluconate + ADP + H+  (cytosol)
   Genes: WP_030024146.1

8. Arbutin 6-phosphate glucohydrolase, EC 3.2.1.86
   Arbutin 6-phosphate + H2O -> D-Glucose 6-phosphate + Hydroquinone  (cytosol)
   Genes: WP_050502542.1

9. Fructoselysine phosphate deglycase
   Fructoselysine Phosphate + H2O <-> D-Glucose 6-phosphate + L-Lysine  (cytosol)
   Genes: WP_030018673.1

10. Phosphoglucomutase, EC 5.4.2.5
   D-Glucose 1-phosphate <-> D-Glucose 6-phosphate  (cytosol)
   Genes: WP_030017283.1 or WP_030018821.1 or WP_033037378.1

11. Alpha,alpha-trehalose-phosphate synthase (UDP-forming), EC 2.4.1.15
   D-Glucose 6-phosphate + UDPglucose -> H+ + Alpha,alpha'-Trehalose 6-phosphate + UDP  (cytosol)
   Genes: WP_030022301.1

12. Trehalose-phosphatase, EC 3.1.3.12
   H2O + Alpha,alpha'-Trehalose 6-phosphate -> Phosphate + Trehalose  (cytosol)
   Genes: WP_030022302.1

13. Maltose trehalose isomerase, EC 5.4.99.16
   Trehalose <-> Maltose  (cytosol)
   Genes: WP_030018229.1 or WP_030018230.1

14. Amylomaltase (maltotriose), EC 2.4.1.25
   Maltose + Maltotriose -> D-Glucose + Maltotetraose  (cytosol)
   Genes: WP_030020581.1

15. Xylose isomerase, EC 5.3.1.5
   D-Glucose <-> D-Fructose  (cytosol)
   Genes: WP_030023294.1

16. Hexokinase (D-fructose:ATP), EC 2.7.1.4
   ATP + D-Fructose -> ADP + D-Fructose 6-phosphate + H+  (cytosol)
   Genes: WP_030018672.1 or WP_030023529.1 or WP_033039504.1

17. Mannose-6-phosphate isomerase, EC 5.3.1.8
   D-Mannose 6-phosphate <-> D-Fructose 6-phosphate  (cytosol)
   Genes: WP_030018590.1 or WP_030021695.1

18. Amylomaltase (maltotetraose), EC 2.4.1.25
   Maltose + Maltotetraose -> D-Glucose + Maltopentaose  (cytosol)
   Genes: WP_030020581.1

19. Amylomaltase (maltopentaose), EC 2.4.1.25
   Maltose + Maltopentaose -> D-Glucose + Maltohexaose  (cytosol)
   Genes: WP_030020581.1

20. Amylomaltase (maltohexaose), EC 2.4.1.25
   Maltose + Maltohexaose -> D-Glucose + Maltoheptaose  (cytosol)
   Genes: WP_030020581.1

21. Maltodextrin phosphorylase (maltopentaose), EC 2.4.1.1
   Maltopentaose + Phosphate <-> D-Glucose 1-phosphate + Maltotetraose  (cytosol)

22. Maltodextrin glucosidase (maltotetraose)
   H2O + Maltotetraose -> D-Glucose + Maltotriose  (cytosol)

23. N-acetylmuramate 6-phosphate hydrolase, EC 4.2.1.126
   N-acetylmuramate 6-phosphate + H2O -> N-Acetyl-D-glucosamine 6-phosphate + D-Lactate  (cytosol)
   Genes: WP_033038774.1

24. N-acetylglucosamine-6-phosphate deacetylase, EC 3.5.1.25
   N-Acetyl-D-glucosamine 6-phosphate + H2O -> Acetate + D-Glucosamine 6-phosphate  (cytosol)
   Genes: WP_030022310.1

25. Glucosamine-6-phosphate deaminase, EC 3.5.99.6
   D-Glucosamine 6-phosphate + H2O -> D-Fructose 6-phosphate + Ammonium  (cytosol)
   Genes: WP_030018060.1 or WP_030024000.1

26. N-acetylmannosamine 6-phosphate epimerase, EC 5.1.3.9
   N-Acetyl-D-mannosamine 6-phosphate <-> N-Acetyl-D-glucosamine 6-phosphate  (cytosol)

27. N-Acetylneuraminate lyase, EC 4.1.3.3
   N-Acetylneuraminate -> N-Acetyl-D-mannosamine + Pyruvate  (cytosol)
   Genes: WP_050502954.1

28. N-acetyl-D-mannosamine kinase, EC 2.7.1.60
   N-Acetyl-D-mannosamine + ATP -> N-Acetyl-D-mannosamine 6-phosphate + ADP + H+  (cytosol)
   Genes: WP_033037461.1

29. Alcohol dehydrogenase (methanol), EC 1.1.1.244
   Methanol + Nicotinamide adenine dinucleotide <-> Formaldehyde + H+ + Nicotinamide adenine dinucleotide - reduced  (cytosol)
   Genes: WP_050502343.1

30. Alcohol dehydrogenase (glycerol), EC 1.1.1.72
   D-Glyceraldehyde + H+ + Nicotinamide adenine dinucleotide - reduced <-> Glycerol + Nicotinamide adenine dinucleotide  (cytosol)
   Genes: WP_030022407.1 or WP_030023803.1

31. Glycerol kinase, EC 2.7.1.30
   ATP + Glycerol -> ADP + Glycerol 3-phosphate + H+  (cytosol)
   Genes: WP_030018107.1 or WP_030021477.1

32. Glycerol-3-phosphatase, EC 3.1.3.21
   Glycerol 3-phosphate + H2O -> Glycerol + Phosphate  (cytosol)
   Genes: WP_030017283.1

33. Alcohol dehydrogenase (butanol), EC 1.1.1, 1.1.1.-
   Nicotinamide adenine dinucleotide + Butanol <-> Butanal + H+ + Nicotinamide adenine dinucleotide - reduced  (cytosol)
   Genes: WP_050502343.1

34. Aldehyde dehydrogenase (butanal, NAD)
   Butanal + H2O + Nicotinamide adenine dinucleotide -> Butyrate (n-C4:0) + 2 H+ + Nicotinamide adenine dinucleotide - reduced  (cytosol)
   Genes: WP_030017486.1 or WP_030019246.1

35. Aldehyde dehydrogenase (phenylacetaldehyde, NAD), EC 1.2.1.5
   H2O + Nicotinamide adenine dinucleotide + Phenylacetaldehyde <-> 2 H+ + Nicotinamide adenine dinucleotide - reduced + Phenylacetic acid  (cytosol)
   Genes: WP_030017469.1

36. Phenylacetate-CoA ligase, EC 6.2.1.30
   ATP + Coenzyme A + Phenylacetic acid -> AMP + Phenylacetyl-CoA + Diphosphate  (cytosol)
   Genes: WP_030018517.1 or WP_050502088.1

37. Ring 1,2-phenylacetyl-CoA epoxidase (NADPH)
   H+ + Nicotinamide adenine dinucleotide phosphate - reduced + O2 + Phenylacetyl-CoA -> H2O + Nicotinamide adenine dinucleotide phosphate + Ring 1,2-epoxyphenylacetyl-CoA  (cytosol)
   Genes: WP_030017802.1 and WP_030017804.1 and WP_030017806.1 and WP_030017807.1 and WP_078623962.1

38. Ring 1,2-epoxyphenylacetyl-CoA isomerase (oxepin-CoA forming)
   Ring 1,2-epoxyphenylacetyl-CoA <-> 2-oxepin-2(3H)-ylideneacetyl-CoA  (cytosol)
   Genes: WP_030020298.1 or WP_050502769.1

39. Oxepin-CoA hydrolase/ 3-oxo-5,6-dehydrosuberyl-CoA semialdehyde dehydrogenase (NADP+)
   2-oxepin-2(3H)-ylideneacetyl-CoA + 2 H2O + Nicotinamide adenine dinucleotide phosphate -> 3-oxo-5,6-dehydrosuberyl-CoA + 2 H+ + Nicotinamide adenine dinucleotide phosphate - reduced  (cytosol)

40. 3-oxo-5,6-dehydrosuberyl-CoA thiolase, EC 2.3.1.223
   3-oxo-5,6-dehydrosuberyl-CoA + Coenzyme A -> 2,3-dehydroadipyl-CoA + Acetyl-CoA  (cytosol)
   Genes: (WP_030020298.1 and WP_050502565.1) or (WP_050502565.1 and WP_050502769.1)

41. 2,3-dehydroadipyl-CoA hydratase, EC 4.2.1.17
   2,3-dehydroadipyl-CoA + H2O <-> (3S)-3-Hydroxyadipyl-CoA  (cytosol)
   Genes: WP_030018156.1 or WP_030020735.1 or WP_030023830.1

42. 3-hydroxyadipyl-CoA dehydrogenase (NAD+), EC 1.1.1.35
   (3S)-3-Hydroxyadipyl-CoA + Nicotinamide adenine dinucleotide <-> H+ + Nicotinamide adenine dinucleotide - reduced + 3-Oxoadipyl-CoA  (cytosol)

43. Aldehyde dehydrogenase (propanal, NADP)
   H2O + Nicotinamide adenine dinucleotide phosphate + Propanal -> 2 H+ + Nicotinamide adenine dinucleotide phosphate - reduced + Propionate (n-C3:0)  (cytosol)
   Genes: WP_030019589.1

44. Propionate kinase, EC 2.7.2.15
   ADP + Propanoyl phosphate <-> ATP + Propionate (n-C3:0)  (cytosol)
   Genes: WP_030022302.1 or WP_030023390.1

45. Allantoate amidohydrolase, EC 3.5.3.9
   Allantoate + 2 H+ + 2 H2O -> CO2 + 2 Ammonium + (-)-Ureidoglycolate  (cytosol)
   Genes: WP_030021651.1

46. Arginine deiminase, EC 3.5.3.6
   L-Arginine + H2O -> L-Citrulline + Ammonium  (cytosol)
   Genes: WP_030019782.1 or WP_030020831.1 or WP_078624168.1

47. 6-phospho-beta-glucosidase
   H2O + 6pgg c -> D-Glucose 6-phosphate + D-Glucose  (cytosol)
   Genes: WP_050502542.1

48. 3,5-cyclic-nucleotide phosphodiesterase
   H2O + Cyclic diguanosine monophosphate -> H+ + 5-Phosphoguanylyl(3->5)guanosine  (cytosol)
   Genes: WP_030018435.1 or WP_030024067.1 or WP_030024631.1 or WP_033037166.1 or WP_078624404.1

49. Cytidine hydrolase, EC 3.2.2.8
   Cytidine + H2O -> Cytosine + D-Ribose  (cytosol)
   Genes: WP_030018667.1

50. Ribokinase, EC 2.7.1.15
   ATP + D-Ribose -> ADP + H+ + Alpha-D-Ribose 5-phosphate  (cytosol)
   Genes: WP_030021978.1 or WP_030023105.1

51. Phosphopentomutase, EC 5.4.2, 5.4.2.2, 5.4.2.7
   Alpha-D-Ribose 1-phosphate <-> Alpha-D-Ribose 5-phosphate  (cytosol)
   Genes: WP_030018399.1

52. D(-)-tartrate dehydratase, EC 4.2.1.81
   D-tartrate -> H2O + Oxaloacetate  (cytosol)
   Genes: WP_030024657.1

53. 2-methylcitrate synthase, EC 2.3.3.5
   H2O + Oxaloacetate + Propanoyl-CoA -> 2-Methylcitrate + Coenzyme A + H+  (cytosol)

54. 2-methylcitrate dehydratase, EC 4.2.1.79
   2-Methylcitrate -> Cis-2-Methylaconitate + H2O  (cytosol)
   Genes: WP_030020810.1

55. 2-methylisocitrate dehydratase, EC 4.2.1.99
   Cis-2-Methylaconitate + H2O <-> Methylisocitrate  (cytosol)

56. Formyl-CoA Transferase, EC 2.8.3.16
   Formyl-CoA + Oxalate <-> Formate + Oxalyl-CoA  (cytosol)
   Genes: WP_030023195.1

57. Fructose-1-phosphate kinase, EC 2.7.1.56
   ATP + D-Fructose 1-phosphate -> ADP + D-Fructose 1,6-bisphosphate + H+  (cytosol)
   Genes: WP_030022311.1 or WP_030024265.1

58. Fructoselysine Kinase
   ATP + Fructoselysine -> ADP + Fructoselysine Phosphate + H+  (cytosol)
   Genes: WP_050502358.1

59. Galactonate dehydratase, EC 4.2.1.6
   D-Galactonate -> 2-Dehydro-3-deoxy-D-galactonate + H2O  (cytosol)
   Genes: WP_030023154.1

60. 2-dehydro-3-deoxygalactonokinase, EC 2.7.1.58
   2-Dehydro-3-deoxy-D-galactonate + ATP -> 2-Dehydro-3-deoxy-D-galactonate 6-phosphate + ADP + H+  (cytosol)

61. A-galactosidase (melibiose), EC 3.2.1.22
   H2O + Melibiose -> D-Galactose + D-Glucose  (cytosol)
   Genes: WP_078623949.1

62. Galactokinase, EC 2.7.1.6
   ATP + D-Galactose <-> ADP + Alpha-D-Galactose 1-phosphate + H+  (cytosol)
   Genes: WP_078623896.1

63. Glucarate dehydratase, EC 4.2.1.40
   D-Glucarate -> 5-Dehydro-4-deoxy-D-glucarate + H2O  (cytosol)
   Genes: WP_050502727.1

64. 5-dehydro-4-deoxyglucarate aldolase, EC 4.1.2.20
   5-Dehydro-4-deoxy-D-glucarate -> 2-Hydroxy-3-oxopropanoate + Pyruvate  (cytosol)

65. Hydroxypyruvate isomerase, EC 5.3.1.22
   Hydroxypyruvate <-> 2-Hydroxy-3-oxopropanoate  (cytosol)
   Genes: WP_030018645.1

66. Tartronate semialdehyde reductase, EC 1.1.1.60
   2-Hydroxy-3-oxopropanoate + H+ + Nicotinamide adenine dinucleotide - reduced <-> (R)-Glycerate + Nicotinamide adenine dinucleotide  (cytosol)
   Genes: WP_030018644.1 or WP_030019022.1

67. Galactitol-1-phosphate dehydrogenase, EC 1.1.1.251, 1.1.1.
   Galactitol 1-phosphate + Nicotinamide adenine dinucleotide <-> H+ + Nicotinamide adenine dinucleotide - reduced + D-Tagatose 6-phosphate  (cytosol)
   Genes: WP_030018612.1 or WP_030022479.1

68. Phosphofructokinase, EC 2.7.1.56
   ATP + D-Tagatose 6-phosphate -> ADP + H+ + D-Tagatose 1,6-biphosphate  (cytosol)
   Genes: WP_030022311.1

69. Hydroxypyruvate reductase (NADH), EC 1.1.1.81
   H+ + Hydroxypyruvate + Nicotinamide adenine dinucleotide - reduced -> (R)-Glycerate + Nicotinamide adenine dinucleotide  (cytosol)
   Genes: WP_030019167.1 or WP_030020877.1

70. Ketoinositol reductase
   Myo-Inositol + Nicotinamide adenine dinucleotide phosphate <-> H+ + Nicotinamide adenine dinucleotide phosphate - reduced + 2-Inosose  (cytosol)
   Genes: WP_030018936.1 or WP_078624572.1

71. B-galactosidase, EC 3.2.1.23
   H2O + Lactose -> D-Galactose + D-Glucose  (cytosol)
   Genes: WP_030017180.1 or WP_030017910.1

72. B-galactosidase, EC 3.2.1.23
   H2O + Lactose -> D-Galactose + D-Glucose  (periplasm)
   Genes: WP_030018921.1

73. Lactaldehyde dehydrogenase, EC 1.2.1.22
   H2O + L-Lactaldehyde + Nicotinamide adenine dinucleotide -> 2 H+ + L-Lactate + Nicotinamide adenine dinucleotide - reduced  (cytosol)
   Genes: WP_030017486.1 or WP_030019246.1 or WP_030019589.1 or WP_030023803.1

74. Lacaldehyde reductase (S-propane-1,2-diol forming), EC 1.1.1.77
   H+ + L-Lactaldehyde + Nicotinamide adenine dinucleotide - reduced <-> (S)-Propane-1,2-diol + Nicotinamide adenine dinucleotide  (cytosol)
   Genes: WP_030022482.1 or WP_050502343.1

75. Methylmalonyl-CoA mutase
   Succinyl-CoA -> (S)-Methylmalonyl-CoA  (cytosol)
   Genes: WP_030020419.1

76. Methylmalonyl-CoA epimerase, EC 5.1.99.1
   (R)-Methylmalonyl-CoA <-> (S)-Methylmalonyl-CoA  (cytosol)
   Genes: WP_033038712.1 or WP_078624616.1

77. Methylmalonyl-CoA mutase, EC 5.4.99.2
   Succinyl-CoA -> (R)-Methylmalonyl-CoA  (cytosol)
   Genes: WP_030020419.1 or WP_078624615.1 or (WP_030021759.1 and WP_030021761.1) or (WP_030023404.1 and WP_030024580.1)

78. 2-Oxobutanoate formate lyase, EC 2.3.1.54
   2-Oxobutanoate + Coenzyme A -> Formate + Propanoyl-CoA  (cytosol)
   Genes: WP_030018428.1 or (WP_030018427.1 and WP_030018428.1)

79. Phosphate acetyltransferase, EC 2.3.1.8
   Phosphate + Propanoyl-CoA -> Coenzyme A + Propanoyl phosphate  (cytosol)
   Genes: WP_030025263.1

80. Phosphoglycolate phosphatase, EC 3.1.3.18
   2-Phosphoglycolate + H2O -> Glycolate + Phosphate  (cytosol)
   Genes: WP_030018821.1 or WP_030019996.1 or WP_030024868.1 or WP_050502574.1

81. Glycolate oxidase
   Glycolate + Ubiquinone-8 -> Glyoxylate + Ubiquinol-8  (cytosol)
   Genes: WP_030025048.1

82. Glycolate oxidase
   Glycolate + Menaquinone 8 -> Glyoxylate + Menaquinol 8  (cytosol)
   Genes: WP_030025048.1

83. Glycolate oxidase
   2-Demethylmenaquinone 8 + Glycolate -> 2-Demethylmenaquinol 8 + Glyoxylate  (cytosol)
   Genes: WP_030025048.1

84. Phosphomannomutase, EC 5.4.2.8
   D-Mannose 1-phosphate <-> D-Mannose 6-phosphate  (cytosol)
   Genes: WP_030016968.1 or WP_030017480.1 or WP_030019925.1 or WP_033038453.1

85. Mannose 6-phosphate phosphatase
   H2O + D-Mannose 6-phosphate -> D-Mannose + Phosphate  (cytosol)
   Genes: WP_030024170.1

86. Hexokinase (D-mannose:ATP), EC 2.7.1.7
   ATP + D-Mannose -> ADP + H+ + D-Mannose 6-phosphate  (cytosol)
   Genes: WP_033039504.1

87. Phosphopentomutase 2 (deoxyribose), EC 5.4.2.7
   2-Deoxy-D-ribose 1-phosphate <-> 2-Deoxy-D-ribose 5-phosphate  (cytosol)

88. Deoxyribose-phosphate aldolase, EC 4.1.2.4
   2-Deoxy-D-ribose 5-phosphate -> Acetaldehyde + Glyceraldehyde 3-phosphate  (cytosol)
   Genes: WP_033037007.1

89. Aldehyde dehydrogenase (acetaldehyde, NAD), EC 1.2.1.5
   Acetaldehyde + H2O + Nicotinamide adenine dinucleotide -> Acetate + 2 H+ + Nicotinamide adenine dinucleotide - reduced  (cytosol)
   Genes: WP_030017486.1 or WP_030017548.1 or WP_030019246.1 or WP_030019589.1 or WP_030021907.1 or WP_030022482.1 or WP_030022747.1 or WP_078624381.1 or (WP_030017486.1 and WP_030022482.1) or (WP_030017548.1 and WP_030023802.1)

90. Aldehyde dehydrogenase (acetaldehyde, NADP), EC 1.2.1.5
   Acetaldehyde + H2O + Nicotinamide adenine dinucleotide phosphate -> Acetate + 2 H+ + Nicotinamide adenine dinucleotide phosphate - reduced  (cytosol)
   Genes: WP_030019589.1

91. Taurine dioxygenase, EC 1.14.11.17
   2-Oxoglutarate + O2 + Taurine -> Aminoacetaldehyde + CO2 + H+ + Sulfite + Succinate  (cytosol)
   Genes: WP_030021937.1

92. UDPglucose 4-epimerase, EC 5.1.3.2
   UDPglucose <-> UDPgalactose  (cytosol)
   Genes: WP_030017177.1 or WP_030017410.1 or WP_030017983.1 or WP_030021301.1 or WP_030022074.1 or WP_030023398.1

93. Uridine hydrolase, EC 3.2.2.3
   H2O + Uridine -> D-Ribose + Uracil  (cytosol)
   Genes: WP_030018667.1

94. 3-methyl-2-oxopentanoate dehydrogenase (ferredoxin)
   (S)-3-Methyl-2-oxopentanoate + Coenzyme A + Ferredoxin (oxidized form 4:2) <-> CO2 + H+ + 2-Methylbutanoyl-CoA + Ferredoxin (reduced form 4:2)  (cytosol)

95. Xylose isomerase, EC 5.3.1.5
   D-Xylose <-> D-Xylulose  (cytosol)
   Genes: WP_030023294.1

96. Xylulokinase, EC 2.7.1.17
   ATP + D-Xylulose -> ADP + H+ + D-Xylulose 5-phosphate  (cytosol)
   Genes: WP_030022392.1 or WP_030023317.1

97. L-ribulose-phosphate 4-epimerase, EC 5.1.3.4
   L-Ribulose 5-phosphate <-> D-Xylulose 5-phosphate  (cytosol)
   Genes: WP_030024472.1

98. L-xylulokinase, EC 2.7.1.53
   ATP + L-Xylulose -> ADP + H+ + L-Xylulose 5-phosphate  (cytosol)
   Genes: WP_030023318.1

99. L-xylulose 5-phosphate 3-epimerase, EC 5.1.3.22
   L-Xylulose 5-phosphate -> L-Ribulose 5-phosphate  (cytosol)
   Genes: WP_078624570.1

100. Gamma-glutamyl-gamma aminobutyric acid dehydrogenase, EC 1.2.1.-
   Gamma-glutamyl-gamma-butyraldehyde + H2O + Nicotinamide adenine dinucleotide phosphate <-> Gamma-glutamyl-gamma aminobutyric acid + 2 H+ + Nicotinamide adenine dinucleotide phosphate - reduced  (cytosol)
   Genes: WP_078624381.1

101. Gamma-glutamyl-gamma-aminobutyric acid hydrolase, EC 3.5.1.94
   Gamma-glutamyl-gamma aminobutyric acid + H2O -> 4-Aminobutanoate + L-Glutamate  (cytosol)

102. Gamma glutamyl putrescine synthase, EC 6.3.1.11
   ATP + L-Glutamate + Putrescine -> ADP + Gamma-glutamyl-putrescine + H+ + Phosphate  (cytosol)
   Genes: WP_078624188.1

103. Gamma glutamyl putrescine oxidase
   Gamma-glutamyl-putrescine + H2O + O2 -> Gamma-glutamyl-gamma-butyraldehyde + Hydrogen peroxide + Ammonium  (cytosol)
   Genes: WP_030017351.1 or WP_078624238.1